MapMan bin: Vesicle trafficking > target membrane tethering > Golgi membrane tethering factors > GRIP-type golgin
Species: Arabidopsis thaliana
Database: MapMan bin assignment (Mercator4 X4, Ensembl Plants 39)
Identifier: 22.7.8.1
Parent bin: Vesicle trafficking > target membrane tethering > Golgi membrane tethering factors

Genes assigned to this bin (1):
- ATGRIP (Golgi-localized GRIP domain-containing protein)
